Xylan degradation in Halalkalibacter wakoensis JCM 9140

Class: Glycan degradation. Proteins placed by automatic annotation (unreviewed entries).

Other members. Genes: JCM9140_3492 (W4Q6N8), JCM9140_4360 (W4Q855)
